Organism: Albimonas pacifica. Proteins placed by automatic annotation (unreviewed entries).

Sub-pathway: 7,8-dihydrofolate from 2-amino-4-hydroxy-6-hydroxymethyl-7,8-dihydropteridine diphosphate and 4-aminobenzoate
Step 2 of 2: tetrahydrofolate synthase (EC 6.3.2.17). Genes: SAMN05216258_107142 (A0A1I3IMZ4)
  (6S)-5,6,7,8-tetrahydrofolyl-(gamma-L-Glu)(n) + L-glutamate + ATP = (6S)-5,6,7,8-tetrahydrofolyl-(gamma-L-Glu)(n+1) + ADP + phosphate + H(+) [RHEA:10580]

Pathway: tetrahydrofolate biosynthesis (cofactor biosynthesis) in Albimonas pacifica.
